Organism: Oryza sativa Japonica Group
Source: MapMan bin assignment (MapMan store resource 541)

Factor (1):
LOC4337703

Factor (1):
- LOC4337724 (putative RNA polymerase II subunit B1 CTD phosphatase RPAP2 homolog)

Factor (1):
LOC4332638

Factor (1):
LOC4329653

Factor (2):
LOC4332772, LOC4333905

MapMan bin: RNA biosynthesis > RNA polymerase II-dependent transcription > RNA polymerase-II assembly and nuclear import
Identifier: 15.3.1
Parent bin: RNA biosynthesis > RNA polymerase II-dependent transcription
Child terms with annotated genes: RNA biosynthesis > RNA polymerase II-dependent transcription > RNA polymerase-II assembly and nuclear import > assembly factor (RPAP3) (1); RNA biosynthesis > RNA polymerase II-dependent transcription > RNA polymerase-II assembly and nuclear import > nuclear import factor (RIMA) (1); RNA biosynthesis > RNA polymerase II-dependent transcription > RNA polymerase-II assembly and nuclear import > nuclear import factor (GPN1/QQT2) (1); RNA biosynthesis > RNA polymerase II-dependent transcription > RNA polymerase-II assembly and nuclear import > nuclear import factor (GPN2/QQT1) (1); RNA biosynthesis > RNA polymerase II-dependent transcription > RNA polymerase-II assembly and nuclear import > nuclear import factor (GPN3) (2)
